LRFN5
Organism: Pan troglodytes

Ligands in cell-cell communication lists:
- LRFN5: listed by ConnectomeDB2025; inferred from the human pair; PMID 18227064